Pathway: Glycerolipid metabolism - Syntrophotalea acetylenica
KEGG pathway pace00561
Organism: Syntrophotalea acetylenica (Prokaryotes > Bacteria > Thermodesulfobacteriota > Syntrophotalea)
Projected from a reference pathway through KEGG orthologs, so not all of it need apply to this organism.
Class: Metabolism > Lipid metabolism

[Reactions]
- 1-Acyl-sn-glycerol 3-phosphate => Phosphatidate. Phosphatidate + CoA <=> 1-Acyl-sn-glycerol 3-phosphate + Acyl-CoA (R02241, EC 2.3.1.51). Catalysed by 1-acyl-sn-glycerol-3-phosphate acyltransferase: A6070_12490.
- Acyl phosphate + sn-Glycerol 3-phosphate => 1-Acyl-sn-glycerol 3-phosphate. Acyl phosphate + sn-Glycerol 3-phosphate <=> 1-Acyl-sn-glycerol 3-phosphate + Orthophosphate (R12241, EC 2.3.1.275). Catalysed by acyl phosphate:glycerol-3-phosphate acyltransferase: A6070_12455.
- 1,2-Diacyl-sn-glycerol => Phosphatidate. ATP + 1,2-Diacyl-sn-glycerol <=> ADP + Phosphatidate (R02240, EC 2.7.1.107). Catalysed by diacylglycerol kinase (ATP): A6070_02020.
- D-Glycerate => 2-Phospho-D-glycerate. D-Glycerate + ATP <=> 2-Phospho-D-glycerate + ADP (R08572, EC 2.7.1.165). Catalysed by glycerate 2-kinase: A6070_09135.
- 3-Hydroxypropanal => Propane-1,3-diol. Propane-1,3-diol + NAD+ <=> 3-Hydroxypropanal + NADH + H+ (R03119, EC 1.1.1.202). Catalysed by 1,3-propanediol dehydrogenase: A6070_02720.
- Acyl-[acyl-carrier protein] => Acyl phosphate. Acyl-[acyl-carrier protein] + Orthophosphate <=> Acyl phosphate + Acyl-carrier protein (R12240, EC 2.3.1.274). Catalysed by phosphate acyltransferase: A6070_05915.
